Protein homeostasis > ubiquitin-proteasome system > ubiquitin-fold protein conjugation > HUB conjugation > ubiquitin-fold protein (HUB)
Helianthus annuus, MapMan bin assignment (PLAZA 5.0)

Identifier: 19.2.2.4.1
Parent bin: Protein homeostasis > ubiquitin-proteasome system > ubiquitin-fold protein conjugation > HUB conjugation

Genes assigned to this bin (2):
- HanXRQChr14g0452711
- HanXRQChr16g0532931
